External stimuli response > symbiont > symbiosis signalling pathway > CCaMK-IPD3 kinase complex > component CCaMK
Salvia bowleyana, MapMan bin assignment (PLAZA 5.0)

Identifier: 26.10.1.5.1
Parent bin: External stimuli response > symbiont > symbiosis signalling pathway > CCaMK-IPD3 kinase complex

Genes assigned to this bin (1):
- SalBow6G6738
